# External stimuli response > light > UV-B light > regulatory protein (RUP)

Organism: Ceratophyllum demersum
Source: MapMan bin assignment (PLAZA 5.0)

Genes assigned to this bin (2):
- CDE02G2575
- CDE06G1688

Identifier: 26.1.3.3
Parent bin: External stimuli response > light > UV-B light
